One subsystem of 1032071.3 (emmamglass/PATHGENN), a genome-scale metabolic model of Arcobacter thermotolerans D2610: 3 reactions and 4 genes.
The model file names no subsystems; reactions are grouped by the subsystem or pathway that their identifiers have in BiGG, VMH, KEGG or MetaCyc, so a group may be only a fragment of its pathway.
Gene identifiers with a prefix, such as lwd:JCM16777_2152, appear to be sequence matches in KEGG and can belong to other species.

- Indole-3-acetamide + H2O => Indoleacetate + NH3 in the cytosol. Indole Acetamide Hydrolase (EC 3.5.1.4), encoded by lwd:JCM16777_2152 or lagg:B0E33_10030.
- 2 3-Hydroxyanthranilate + 4 O2 => 2 O2- + Cinnavalininate + 2 H2O2 + 2 H+ in the cytosol. Hydorogen-peroxide:hydrogen-peroxide oxidoreductase (EC 1.11.1.21, 1.11.1.6), encoded by ask:EI285_02645.
- o-Aminomuconate + H2O => NH3 + 4-Oxalocrotonate in the cytosol. 2-Aminomuconate Aminohydrolase (EC 3.5.99.5), encoded by bxe:Bxe_A1831.

Subsystem: Tryptophan metabolism